One subsystem of AGORA2 Peptoniphilus duerdenii ATCC BAA 1640, a genome-scale metabolic model of Peptoniphilus duerdenii ATCC BAA 1640, version 2.01: 4 reactions and 2 genes.
Reactions are grouped by the subsystem they have in other AGORA2 strains.

1. glutamate racemase, EC 5.1.1.3
   D-Glutamate <-> L-glutamate  (cytoplasm)
   Genes: HMPREF9225_RS03270

2. glutamate dehydrogenase (NAD), EC 1.4.1.4
   L-glutamate + H2O + NAD+ -> 2-Oxoglutarate + H+ + NADH + Ammonium  (cytoplasm)

3. L-Glutamate:NADP+ oxidoreductase (transaminating), EC 1.4.1.13
   2 L-glutamate + NADP+ <-> 2-Oxoglutarate + L-glutamine + H+ + NADPH  (cytoplasm)
   Genes: unknown gene and HMPREF9225_RS04325

4. (S)-1-pyrroline-5-carboxylate:NADP+ oxidoreductase
   1-Pyrroline-5-carboxylate + 2 H2O + NADP+ <-> L-glutamate + H+ + NADPH  (cytoplasm)

Genes: HMPREF9225_RS04325, HMPREF9225_RS03270

Subsystem: Glutamate metabolism